Isopentenyl diphosphate biosynthesis via DXP pathway in Amnimonas aquatica

Class: Isoprenoid biosynthesis. Proteins placed by automatic annotation (unreviewed entries).

Sub-pathway: isopentenyl diphosphate from 1-deoxy-D-xylulose 5-phosphate
Step 1 of 6: 1-deoxy-D-xylulose-5-phosphate reductoisomerase (EC 1.1.1.267). Genes: dxr (C5O18_00140, A0A2P6AVM1)
  2-C-methyl-D-erythritol 4-phosphate + NADP(+) = 1-deoxy-D-xylulose 5-phosphate + NADPH + H(+) [RHEA:13717]
Step 2 of 6: 2-C-methyl-D-erythritol 4-phosphate cytidylyltransferase (EC 2.7.7.60). Genes: ispD (C5O18_05145, A0A2P6ASQ2)
  2-C-methyl-D-erythritol 4-phosphate + CTP + H(+) = 4-CDP-2-C-methyl-D-erythritol + diphosphate [RHEA:13429]
Step 3 of 6: 4-(cytidine 5'-diphospho)-2-C-methyl-D-erythritol kinase (EC 2.7.1.148). Genes: ispE (C5O18_03525, A0A2P6ATQ4)
  4-CDP-2-C-methyl-D-erythritol + ATP = 4-CDP-2-C-methyl-D-erythritol 2-phosphate + ADP + H(+) [RHEA:18437]
Step 4 of 6: 2-C-methyl-D-erythritol 2,4-cyclodiphosphate synthase (EC 4.6.1.12). Genes: ispF (C5O18_05140, A0A2P6ASX6)
  4-CDP-2-C-methyl-D-erythritol 2-phosphate = 2-C-methyl-D-erythritol 2,4-cyclic diphosphate + CMP [RHEA:23864]
Step 5 of 6: (E)-4-hydroxy-3-methylbut-2-enyl-diphosphate synthase (flavodoxin) (EC 1.17.7.3). Genes: ispG (C5O18_02525, A0A2P6AU62)
  (2E)-4-hydroxy-3-methylbut-2-enyl diphosphate + oxidized [flavodoxin] + H2O + 2 H(+) = 2-C-methyl-D-erythritol 2,4-cyclic diphosphate + reduced [flavodoxin] [RHEA:43604]
Step 6 of 6: 4-hydroxy-3-methylbut-2-enyl diphosphate reductase (EC 1.17.7.4). Genes: ispH (C5O18_03675, A0A2P6ATQ1)
  dimethylallyl diphosphate + 2 oxidized [2Fe-2S]-[ferredoxin] + H2O = (2E)-4-hydroxy-3-methylbut-2-enyl diphosphate + 2 reduced [2Fe-2S]-[ferredoxin] + 2 H(+) [RHEA:24825]
  isopentenyl diphosphate + 2 oxidized [2Fe-2S]-[ferredoxin] + H2O = (2E)-4-hydroxy-3-methylbut-2-enyl diphosphate + 2 reduced [2Fe-2S]-[ferredoxin] + 2 H(+) [RHEA:24488]
